EMBL GEMs Komagataeibacter hansenii ATCC 23769: Glycolysis / Gluconeogenesis
Organism: Komagataeibacter hansenii ATCC 23769
18 reactions and 23 genes.
The model file names no subsystems; reactions are grouped by the subsystem or pathway that their identifiers have in BiGG, VMH, KEGG or MetaCyc, so a group may be only a fragment of its pathway.

- Ethanol + NADP+ <=> Acetaldehyde + H+ + NADPH in the cytosol. Alcohol dehydrogenase (ethanol, NADP) (EC 1.1.1.1, 1.1.1.184, 1.1.1.2), encoded by WP_003617426.1 or WP_040512616.1.
- D-Glycerate 2-phosphate <=> H2O + Phosphoenolpyruvate in the cytosol. Enolase (EC 4.2.1.11), encoded by eno.
- ADP + H+ + Phosphoenolpyruvate => ATP + Pyruvate in the cytosol. Pyruvate kinase (EC 2.7.1.40), encoded by pyk or WP_003618478.1.
- CoA + Pyruvate + 2 Oxidized ferredoxin => Acetyl-CoA + CO2 + H+ + 2 Reduced ferredoxin in the cytosol. Pyruvate-ferredoxin oxidoreductase (EC 1.2.7.1, 1.2.7.11), no gene assigned.
- D-Fructose 1,6-bisphosphate <=> Dihydroxyacetone phosphate + Glyceraldehyde 3-phosphate in the cytosol. Fructose-bisphosphate aldolase (EC 4.1.2.13), encoded by WP_003619454.1 or WP_003619729.1.
- Dihydroxyacetone phosphate <=> Glyceraldehyde 3-phosphate in the cytosol. Triose-phosphate isomerase (EC 5.3.1.1), encoded by WP_003617912.1 or WP_003620139.1.
- Glyceraldehyde 3-phosphate + NAD+ + Phosphate <=> 3-Phospho-D-glyceroyl phosphate + H+ + NADH in the cytosol. Glyceraldehyde-3-phosphate dehydrogenase (EC 1.2.1.59), encoded by WP_003617913.1.
- 3-Phospho-D-glycerate + ATP <=> 3-Phospho-D-glyceroyl phosphate + ADP in the cytosol. Phosphoglycerate kinase (EC 2.7.2.3), encoded by WP_003617912.1.
- D-Fructose 1,6-bisphosphate + H2O => D-Fructose 6-phosphate + Phosphate in the cytosol. Fructose-bisphosphatase (EC 3.1.3.11), encoded by IFJ82_RS13000 or glpX.
- D-Glucose 1-phosphate + H2O => D-Glucose + Phosphate in the periplasm. Glucose-1-phosphatase (EC 3.1.3.10), encoded by WP_003621374.1.
- D-Glycerate 2-phosphate <=> 3-Phospho-D-glycerate in the cytosol. Phosphoglycerate mutase (EC 5.4.2.12), encoded by IFJ82_RS14725 or IFJ82_RS14025 or WP_003621013.1.
- D-Glucose 1-phosphate + H2O => D-Glucose + Phosphate in the cytosol. Glucose-1-phosphatase (EC 3.1.3.10), encoded by WP_003621374.1.
- ATP + D-Glucose => ADP + D-Glucose 6-phosphate + H+ in the cytosol. Hexokinase (D-glucose:ATP) (EC 2.7.1.2), encoded by WP_003618365.1 or WP_003619806.1 or WP_048859210.1.
- Glycogen => Branching glycogen in the cytosol. 1,4-alpha-glucan branching enzyme (glycogen -> bglycogen) (EC 2.4.1.18), encoded by WP_003619372.1.
- Branching glycogen + Phosphate => D-Glucose 1-phosphate in the cytosol. Glycogen phosphorylase (EC 2.4.1.1), no gene assigned.
- ATP + D-Glucose 1-phosphate + H+ => ADPglucose + Diphosphate in the cytosol. Glucose-1-phosphate adenylyltransferase (EC 2.7.7.27), encoded by WP_040511958.1.
- ADPglucose => ADP + Glycogen + H+ in the cytosol. Glycogen synthase (ADPGlc) (EC 2.4.1.21), encoded by WP_040510790.1.
- Branching glycogen => Glycogen in the cytosol. Glycogen debranching enzyme (bglycogen -> glycogen) (EC 2.4.1.18), encoded by glgX.

Genes: WP_003617426.1, WP_040512616.1, eno, WP_003619454.1, WP_003619729.1, IFJ82_RS13000, glpX, WP_003621374.1, WP_003617913.1, WP_003619372.1, WP_040510790.1, glgX, WP_040511958.1, WP_003618365.1, WP_003619806.1, WP_048859210.1, WP_003617912.1, IFJ82_RS14725, IFJ82_RS14025, WP_003621013.1, pyk, WP_003618478.1, WP_003620139.1